Methylamine degradation in Croceicoccus marinus

Class: One-carbon metabolism. Proteins placed by automatic annotation (unreviewed entries).

Other members. Genes: A9D14_10125 (A0A1Z1FFA0), A9D14_17940 (A0A217EYP2)
